Pathway: Sulfur relay system - Pseudomonas glycinae
KEGG pathway pgy04122
Organism: Pseudomonas glycinae (Prokaryotes > Bacteria > other Gammaproteobacteria > Pseudomonas)
Derived from the reference map by orthology, which does not show that the pathway is active here.
Class: Genetic Information Processing > Folding, sorting and degradation

[Interactions and regulation (reference wiring, genes placed by orthology)]
* AWU82_27150 [iscS]/AWU82_00150 [iscS] activates AWU82_04215 [TST]/AWU82_08135 [TST].
* AWU82_27150 [iscS]/AWU82_00150 [iscS] activates AWU82_12065 [tusA]/AWU82_23210 [tusA].
* AWU82_12065 [tusA]/AWU82_23210 [tusA] activates AWU82_10310 [tusD].
* AWU82_10310 [tusD] activates AWU82_10315 [tusC] and AWU82_10325 [tusE].
* AWU82_10325 [tusE] activates AWU82_10415 [mnmA] by binding.
* AWU82_18095 [moaD]/AWU82_19055 [moaD]/AWU82_29035 [moaD] binds AWU82_27855 [moeB].
* AWU82_18095 [moaD]/AWU82_19055 [moaD]/AWU82_29035 [moaD] activates AWU82_18100 [MOCS2B]/AWU82_19050 [MOCS2B]/AWU82_29040 [MOCS2B].
* AWU82_27150 [iscS]/AWU82_00150 [iscS] activates AWU82_27855 [moeB].
* dsrH activates AWU82_10315 [tusC].
* AWU82_27150 [iscS]/AWU82_00150 [iscS] activates AWU82_21550 [thiI].

[Genes]
* AWU82_27150: IscS subfamily cysteine desulfurase [K04487; EC 2.8.1.7]
* AWU82_00150: aminotransferase class V-fold PLP-dependent enzyme [K04487; EC 2.8.1.7]
* AWU82_04215: sulfurtransferase [K01011; EC 2.8.1.1, 2.8.1.2]
* AWU82_08135: sulfurtransferase [K01011; EC 2.8.1.1, 2.8.1.2]
* AWU82_12065: sulfurtransferase TusA [K04085; EC 2.8.1.-]
* AWU82_23210: sulfurtransferase TusA family protein [K04085; EC 2.8.1.-]
* dsrH (AWU82_10320): sulfurtransferase complex subunit TusB [K07237]
* AWU82_10315: sulfurtransferase TusC [K07236]
* AWU82_10310: sulfurtransferase TusD [K07235; EC 2.8.1.-]
* AWU82_10325: sulfurtransferase TusE [K11179; EC 2.8.1.-]
* AWU82_10415: tRNA 2-thiouridine(34) synthase MnmA [K00566; EC 2.8.1.13]
* AWU82_18100: molybdopterin synthase catalytic subunit MoaE [K03635; EC 2.8.1.12]
* AWU82_19050: molybdopterin synthase catalytic subunit MoaE [K03635; EC 2.8.1.12]
* AWU82_29040: molybdopterin synthase catalytic subunit MoaE [K03635; EC 2.8.1.12]
* moaA (AWU82_09740): GTP 3',8-cyclase MoaA [K03639; EC 4.1.99.22]
* AWU82_24695: radical SAM protein [K03639; EC 4.1.99.22]
* AWU82_18095: MoaD/ThiS family protein [K03636]
* AWU82_19055: molybdopterin synthase sulfur carrier subunit [K03636]
* AWU82_29035: molybdopterin synthase sulfur carrier subunit [K03636]
* AWU82_27855: molybdopterin-synthase adenylyltransferase MoeB [K21029; EC 2.7.7.80]
* moaC (AWU82_18090): cyclic pyranopterin monophosphate synthase MoaC [K03637; EC 4.6.1.17]
* moaC (AWU82_19060): cyclic pyranopterin monophosphate synthase MoaC [K03637; EC 4.6.1.17]
* moaC (AWU82_29030): cyclic pyranopterin monophosphate synthase MoaC [K03637; EC 4.6.1.17]
* moaB (AWU82_18075): molybdenum cofactor biosynthesis protein B [K03638; EC 2.7.7.75]
* moaB (AWU82_23830): molybdenum cofactor biosynthesis protein B [K03638; EC 2.7.7.75]
* AWU82_21550: tRNA 4-thiouridine(8) synthase ThiI [K03151; EC 2.8.1.4]
* AWU82_08200: sulfur carrier protein ThiS [K03154]
